A KEGG organism pathway
Organism: Limnospira platensis (Prokaryotes > Bacteria > Cyanobacteriota > Limnospira)
The steps and any description are KEGG's general ones. This genome's genes are matched to them by orthology.

Reaction sequence 1:
(1) Pyruvate => (S)-2-Acetolactate. (S)-2-Acetolactate + CO2 <=> 2 Pyruvate (R00226, EC 2.2.1.6). Catalysed by acetolactate synthase I/II/III large subunit: NIES39_D06230, ilvX (NIES39_K02140), NIES39_L06130; acetolactate synthase I/III small subunit: ilvN (NIES39_C00580).
(2) (S)-2-Acetolactate <=> 3-Hydroxy-3-methyl-2-oxobutanoic acid (R05071, EC 1.1.1.86). Catalysed by ketol-acid reductoisomerase: ilvC (NIES39_K02910).
(3) 3-Hydroxy-3-methyl-2-oxobutanoic acid <=> (R)-2,3-Dihydroxy-3-methylbutanoate. (R)-2,3-Dihydroxy-3-methylbutanoate + NADP+ <=> 3-Hydroxy-3-methyl-2-oxobutanoic acid + NADPH + H+ (R04440, EC 1.1.1.86). Catalysed by ketol-acid reductoisomerase: ilvC.
  Alternative to steps 2-3: (S)-2-Acetolactate => (R)-2,3-Dihydroxy-3-methylbutanoate. (R)-2,3-Dihydroxy-3-methylbutanoate + NADP+ <=> (S)-2-Acetolactate + NADPH + H+ (R04439, EC 1.1.1.86). Catalysed by ketol-acid reductoisomerase: ilvC.
(4) (R)-2,3-Dihydroxy-3-methylbutanoate => 3-Methyl-2-oxobutanoic acid. (R)-2,3-Dihydroxy-3-methylbutanoate <=> 3-Methyl-2-oxobutanoic acid + H2O (R04441, EC 4.2.1.9). Catalysed by dihydroxy-acid dehydratase: ilvD (NIES39_C04240).
(5) 3-Methyl-2-oxobutanoic acid => L-Valine. L-Valine + 2-Oxoglutarate <=> 3-Methyl-2-oxobutanoic acid + L-Glutamate (R01214, EC 2.6.1.42). Catalysed by branched-chain amino acid aminotransferase: ilvE (NIES39_E00230).
(6) New starting compound: 2-Oxobutanoate => (S)-2-Aceto-2-hydroxybutanoate. Pyruvate + 2-Oxobutanoate <=> (S)-2-Aceto-2-hydroxybutanoate + CO2 (R08648, EC 2.2.1.6). Catalysed by acetolactate synthase I/II/III large subunit: NIES39_D06230, ilvX, NIES39_L06130; acetolactate synthase I/III small subunit: ilvN.
(7) (S)-2-Aceto-2-hydroxybutanoate <=> (R)-3-Hydroxy-3-methyl-2-oxopentanoate (R05069, EC 1.1.1.86). Catalysed by ketol-acid reductoisomerase: ilvC.
(8) (R)-3-Hydroxy-3-methyl-2-oxopentanoate <=> (R)-2,3-Dihydroxy-3-methylpentanoate. (R)-2,3-Dihydroxy-3-methylpentanoate + NADP+ <=> (R)-3-Hydroxy-3-methyl-2-oxopentanoate + NADPH + H+ (R05068, EC 1.1.1.86). Catalysed by ketol-acid reductoisomerase: ilvC.
(9) (R)-2,3-Dihydroxy-3-methylpentanoate => (S)-3-Methyl-2-oxopentanoic acid. (R)-2,3-Dihydroxy-3-methylpentanoate <=> (S)-3-Methyl-2-oxopentanoic acid + H2O (R05070, EC 4.2.1.9). Catalysed by dihydroxy-acid dehydratase: ilvD.
(10) (S)-3-Methyl-2-oxopentanoic acid => L-Isoleucine. L-Isoleucine + 2-Oxoglutarate <=> (S)-3-Methyl-2-oxopentanoic acid + L-Glutamate (R02199, EC 2.6.1.42). Catalysed by branched-chain amino acid aminotransferase: ilvE.

Reaction sequence 2:
(1) 3-Methyl-2-oxobutanoic acid + Acetyl-CoA => alpha-Isopropylmalate. alpha-Isopropylmalate + CoA <=> Acetyl-CoA + 3-Methyl-2-oxobutanoic acid + H2O (R01213, EC 2.3.3.13). Catalysed by 2-isopropylmalate synthase: leuA (NIES39_A01060), leuA (NIES39_D06240).
(2) alpha-Isopropylmalate <=> (2R,3S)-3-Isopropylmalate. alpha-Isopropylmalate <=> 2-Isopropylmaleate + H2O (R03968, EC 4.2.1.33). Catalysed by 3-isopropylmalate/(R)-2-methylmalate dehydratase large subunit: leuC (NIES39_R01360); 3-isopropylmalate/(R)-2-methylmalate dehydratase small subunit: leuD (NIES39_R01370). Then: (2R,3S)-3-Isopropylmalate <=> 2-Isopropylmaleate + H2O (R04001, EC 4.2.1.33). Catalysed by 3-isopropylmalate/(R)-2-methylmalate dehydratase large subunit: leuC; 3-isopropylmalate/(R)-2-methylmalate dehydratase small subunit: leuD.
(3) (2R,3S)-3-Isopropylmalate => 4-Methyl-2-oxopentanoate. (2R,3S)-3-Isopropylmalate + NAD+ <=> (2S)-2-Isopropyl-3-oxosuccinate + NADH + H+ (R04426, EC 1.1.1.85). Catalysed by 3-isopropylmalate dehydrogenase: leuB (NIES39_B00890). Then: 4-Methyl-2-oxopentanoate + CO2 <=> (2S)-2-Isopropyl-3-oxosuccinate (R01652). Non-enzymatic.

Reaction sequence 3 (genes listed for only part of it):
(1) Pyruvate => (R)-2-Methylmalate. Reaction R07399. No gene is listed for this step.
(2) (R)-2-Methylmalate => 2-Methylmaleate. (R)-2-Methylmalate <=> 2-Methylmaleate + H2O (R03896, EC 4.2.1.35). Catalysed by 3-isopropylmalate/(R)-2-methylmalate dehydratase large subunit: leuC; 3-isopropylmalate/(R)-2-methylmalate dehydratase small subunit: leuD.
(3) 2-Methylmaleate => D-erythro-3-Methylmalate. 2-Methylmaleate + H2O <=> D-erythro-3-Methylmalate (R03898, EC 4.2.1.35). Catalysed by 3-isopropylmalate/(R)-2-methylmalate dehydratase large subunit: leuC; 3-isopropylmalate/(R)-2-methylmalate dehydratase small subunit: leuD.
(4) D-erythro-3-Methylmalate => 2-Oxobutanoate. 2-Oxobutanoate + CO2 + NADH + H+ <=> D-erythro-3-Methylmalate + NAD+ (R00994, EC 1.1.1.85). Catalysed by 3-isopropylmalate dehydrogenase: leuB.

Further reactions:
  L-Threonine => 2-Oxobutanoate. L-Threonine <=> 2-Oxobutanoate + Ammonia (R00996, EC 4.3.1.19). Catalysed by threonine dehydratase: ilvA (NIES39_L05660).
  3-Methyl-2-oxobutanoic acid <=> L-Valine. L-Valine + Pyruvate <=> 3-Methyl-2-oxobutanoic acid + L-Alanine (R01215, EC 2.6.1.66). Catalysed by valine--pyruvate aminotransferase: avtA (NIES39_K03790).
  L-Leucine <=> 4-Methyl-2-oxopentanoate. L-Leucine + 2-Oxoglutarate <=> 4-Methyl-2-oxopentanoate + L-Glutamate (R01090, EC 2.6.1.42). Catalysed by branched-chain amino acid aminotransferase: ilvE.

Compounds on the reference map, across all species:
Pyruvate; Acetyl-CoA; 2-Oxobutanoate; L-Leucine; 3-Methyl-2-oxobutanoic acid; L-Valine; L-Threonine; 4-Methyl-2-oxopentanoate; L-Isoleucine; (S)-3-Methyl-2-oxopentanoic acid; 2-Methylmaleate; alpha-Isopropylmalate; (R)-2-Methylmalate; 2-Isopropylmaleate; 3-Hydroxy-3-methyl-2-oxobutanoic acid; (2S)-2-Isopropyl-3-oxosuccinate; (R)-2,3-Dihydroxy-3-methylbutanoate; (2R,3S)-3-Isopropylmalate; (S)-2-Aceto-2-hydroxybutanoate; (R)-2,3-Dihydroxy-3-methylpentanoate; (S)-2-Acetolactate; D-erythro-3-Methylmalate; (R)-3-Hydroxy-3-methyl-2-oxopentanoate

The pathway described above: Valine, leucine and isoleucine biosynthesis - Limnospira platensis
KEGG pathway arp00290
Class: Metabolism > Amino acid metabolism

Modules complete in this genome:
  Valine/isoleucine biosynthesis, pyruvate => valine / 2-oxobutanoate => isoleucine (M00019)
  Isoleucine biosynthesis, threonine => 2-oxobutanoate => isoleucine (M00570)
  Leucine biosynthesis, 2-oxoisovalerate => 2-oxoisocaproate (M00432)

Related pathways:
  Glycine, serine and threonine metabolism; Valine, leucine and isoleucine degradation; Pyruvate metabolism
